Pathway: Flagellar assembly - Aliarcobacter cryaerophilus
KEGG pathway acre02040
Organism: Aliarcobacter cryaerophilus (Prokaryotes > Bacteria > Campylobacterota > Aliarcobacter)
Genes are placed on KEGG's reference pathway by orthology. The organism may not use every step.
Class: Cellular Processes > Cell motility

## Genes
- fliE (ACRYA_0341): flagellar proximal rod protein FliE [K02408]
- fliF (ACRYA_0324): flagellar inner membrane MS-ring protein FliF [K02409]
- fliG (ACRYA_0325): flagellar motor switch C-ring protein FliG [K02410]
- fliH (ACRYA_0326): flagellar export apparatus, cytoplasmic ATPase complex, FliH component [K02411]
- fliI (ACRYA_0347): flagellar export apparatus, cytoplasmic ATPase complex, FliI component [K02412; EC 7.4.2.8]
- fliL (ACRYA_1778): flagellar motor-associated protein FliL [K02415]
- fliM (ACRYA_1784): flagellar motor switch C-ring protein FliM [K02416]
- fliN (ACRYA_0327): flagellar motor switch C-ring protein FliN [K02417]
- fliY (ACRYA_0334): flagellar motor switch C-ring protein FliY [K02417]
- fliP (ACRYA_1239): flagellar export apparatus, transmembrane gate complex, FliP component [K02419]
- fliQ (ACRYA_1781): flagellar export apparatus, transmembrane gate complex, FliQ component [K02420]
- fliR (ACRYA_0344): flagellar export apparatus, transmembrane gate complex, FliR component [K02421]
- flhA (ACRYA_0349): flagellar export apparatus, transmembrane gate complex, FlhA component [K02400]
- flhB (ACRYA_0345): flagellar export apparatus, transmembrane gate complex, FlhB component [K02401]
- flgB (ACRYA_0323): flagellar proximal rod protein FlgB [K02387]
- flgC (ACRYA_0342): flagellar proximal rod protein FlgC [K02388]
- flgD (ACRYA_0328): flagellar hook assembly protein [K02389]
- flgE (ACRYA_0329): flagellar hook protein [K02390]
- flgE2 (ACRYA_0330): flagellar hook protein, epsilonproteobacterial variant [K02390]
- flgG (ACRYA_0322): flagellar distal rod protein FlgG [K02391]
- flgF (ACRYA_0319): flagellar distal rod protein FlgF [K02392]
- flgH (ACRYA_1776): flagellar outer membrane L-ring protein FlgH [K02393]
- flgI (ACRYA_1783): flagellar peptidoglycan-localized P-ring protein FlgI [K02394]
- ACRYA_0335: putative flagellar rod assembly protein FlgJ [K02395]
- flgK (ACRYA_1775): proximal flagellar hook-filament junction protein [K02396]
- flgL (ACRYA_0348): distal flagellar hook-filament junction protein [K02397]
- flaA (ACRYA_0158): flagellin [K02406]
- flaB (ACRYA_0159): flagellin [K02406]
- ACRYA_0675: putative flagellar protein [K02406]
- fliD (ACRYA_1774): flagellar filament cap protein [K02407]
- fliS (ACRYA_1773): flagellar chaperone FliS [K02422]
- motA (ACRYA_0403): flagellar motor stator protein [K02556]
- motB (ACRYA_0402): flagellar motor stator protein [K02557]
- ACRYA_1854: OmpA domain-containing protein [K02557]
- rpoD (ACRYA_0801): RNA polymerase sigma70 factor [K03086]
